Protein modification > phosphorylation > AGC protein kinase superfamily > protein kinase (MAST)
Brassica oleracea, MapMan bin assignment (PLAZA 5.0)

Identifier: 18.4.6.1
Parent bin: Protein modification > phosphorylation > AGC protein kinase superfamily

Genes assigned to this bin (7):
BolC1t04597H BolC8t47308H BolC3t18715H BolC6t35425H BolC8t47540H BolC5t33585H BolC2t12269H
